D-ribose degradation in Rhizobium grahamii CCGE 502

Class: Carbohydrate metabolism. Proteins placed by automatic annotation (unreviewed entries).

Sub-pathway: D-ribose 5-phosphate from beta-D-ribopyranose
Step 2 of 2: ribokinase (EC 2.7.1.15). Genes: rbsK (RGCCGE502_02231, S3HQ96)
  D-ribose + ATP = D-ribose 5-phosphate + ADP + H(+) [RHEA:13697]
